EMBL GEMs Propionimicrobium lymphophilum DSM 4903: Exchange and demand reactions
Organism: Propionimicrobium lymphophilum DSM 4903
118 reactions.

Boundary reactions, extracellular space, both ways: H2O; Meso-2,6-Diaminoheptanedioate; H+; 2-Phosphoglycolate; L-Leucine; 3-Oxoadipate; 4-Aminobenzoate; L-Alanine; Chloride; L-alanine-D-glutamate-meso-2,6-diaminoheptanedioate-D-alanine; 5-Methylthio-D-ribose; L-Arabinose; 4-Aminobutanoate; Acetaldehyde; Acetate; Choline; Phosphate; Adenosine; Inosine; Ammonium; Adenine; L-Malate; D-Alanyl-D-alanine; L-Asparagine; D-Alanine; L-Glutamine; Glycine; L-Serine; L-Arginine; Cys-Gly; Maltotriose; N-Acetyl-D-glucosamine(anhydrous)N-Acetylmuramic acid; D Arabinose; Fe3+; L-Lysine; L-Phenylalanine; Potassium; L-Proline; Beta-Alanine; Benzoate; Calcium; Magnesium; Mn2+; Co2+; Zinc; Succinate; CO2; Cytosine; Cu2+; O2; L-Glutamate; Cytidine; Deoxyadenosine; Dodecanoate (n-C12:0); D-Lactate; D-Serine; Ethanolamine; Fe2+; Folate; Fumarate; Sn-Glycero-3-phosphoethanolamine; D-Galactose; Beta-1,3/1,4-glucan (Barley, n=6, Glc beta1->3,4 Glc); Beta-1,3/1,4-glucan (Barley, n=4, Glc beta1->3,4 Glc); Glycerol 3-phosphate; Glycine betaine; Glycolate; Guanosine; Guanine; Hydrogen sulfide; L-Histidine; 4-Hydroxyphenylacetate; 3-(3-hydroxy-phenyl)propionate; Hypoxanthine; L-Isoleucine; Myo-Inositol; L-Lactate; Laminaribiose; Two linked disacharide pentapeptide murein units (uncrosslinked, middle of chain); Two disacharide linked murein units, pentapeptide crosslinked tetrapeptide (A2pm->D-ala) (middle of chain); Two disacharide linked murein units, pentapeptide corsslinked tripeptide (A2pm->A2pm) (middle of chain); Three linked disacharide pentapeptide murein units (uncrosslinked, middle of chain); Three disacharide linked murein units (pentapeptide crosslinked tetrapeptide (A2pm->D-ala) tetrapeptide corsslinked tetrapeptide (A2pm->D-ala)) (middle of chain); Two disacharide linked murein units, tetrapeptide corsslinked tetrapeptide (A2pm->D-ala) (middle of chain); Three disacharide linked murein units (tetrapeptide crosslinked tetrapeptide (A2pm->D-ala) & tetrapeptide corsslinked tetrapeptide (A2pm->D-ala)) (middle of chain); Two linked disacharide pentapeptide and tetrapeptide murein units (uncrosslinked, middle of chain); Two linked disacharide tetrapeptide murein units (uncrosslinked, middle of chain); Two linked disacharide tetrapeptide and tripeptide murein units (uncrosslinked, middle of chain); Two linked disacharide pentapeptide and tripeptide murein units (uncrosslinked, middle of chain); L-Methionine; L methionine R oxide; Undecaprenyl-diphospho-N-acetylmuramoyl-(N-acetylglucosamine)-L-ala-D-glu-meso-2,6-diaminopimeloyl-D-ala-D-ala; Undecaprenyl diphosphate; Nitrite; Nitrate; Octanoate (n-C8:0); Phthiocerol dimycocerosate A (Mtb); Sulfate; L-Tryptophan; L-Tyrosine; L-Valine; Spermidine; D-Sorbitol; Sulfur; Thiamin; Thymine; Trimethylamine; Trimethylamine N-oxide; Uracil; Xanthosine; Xylotriose; D-Xylose; Xylobiose.

Boundary reactions, cytosol, leaves the system: 5'-deoxyribose; Heme O; 4-hydroxy-5-methyl-3(2H)-furanone; Lipoate (protein bound); Siroheme.